Emp1
Organism: Rattus norvegicus (translated from human by orthology)
Evidence: text mining, prediction, high-throughput screens or automatic expansion of pathway diagrams; not curated as such by hand
Identifier: P54848
Protein name: Epithelial membrane protein 1

Text-mined or predicted regulation:
Ezh2 induces transcription of Emp1 [ExTRI; PMID 19289832]
Transcription factors without a cited paper, each regulates transcription of Emp1: A0A8I5ZMQ8, A6IHU9, Foxa1, Gata3, Runx1, Tfap2c [PAZAR, DoRothEA confidence D]; A0A8I5ZMT2, A0A8I6GBK7, Elf3, Esrra, Grhl2, Nr1h2, Pax6, Prox1, Runx2, Usf2, Zc3h8, Zfp1007l1, Zfp273l-ps1 [ReMap, DoRothEA confidence D]; A0A8I5ZW83, Smad3 [ARACNe-GTEx, ReMap, DoRothEA confidence C]; Fos [ENCODE-proximal, ReMap, DoRothEA confidence D]; Foxp1 [JASPAR, PAZAR, DoRothEA confidence C]; Jun [ENCODE-proximal]; Mitf [PAZAR, ReMap, DoRothEA confidence B]